EMBL GEMs Asticcacaulis benevestitus DSM 16100 ATCC BAA 896: Glycerophospholipid metabolism
Organism: Asticcacaulis benevestitus DSM 16100 ATCC BAA 896
107 reactions and 14 genes.
The model file names no subsystems; reactions are grouped by the subsystem or pathway that their identifiers have in BiGG, VMH, KEGG or MetaCyc, so a group may be only a fragment of its pathway.

reaction | equation | compartment | EC | gene rule | PMID
2-acyl-glycerophospho-ethanolamine acyltransferase (n-C12:0) | 2-Acyl-sn-glycero-3-phosphoethanolamine (n-C12:0) + ATP + Dodecanoate (n-C12:0) -> AMP + Phosphatidylethanolamine (didodecanoyl, n-C12:0) + Diphosphate | cytosol | - | WP_018080181.1 | -
2-acyl-glycerophospho-ethanolamine acyltransferase (n-C14:0) | 2-Acyl-sn-glycero-3-phosphoethanolamine (n-C14:0) + ATP + Tetradecanoate (n-C14:0) -> AMP + Phosphatidylethanolamine (ditetradecanoyl, n-C14:0) + Diphosphate | cytosol | - | WP_018080181.1 | -
2-acyl-glycerophospho-glycerol acyltransferase (n-C12:0) | 2-Acyl-sn-glycero-3-phosphoglycerol (n-C12:0) + ATP + Dodecanoate (n-C12:0) -> AMP + Phosphatidylglycerol (didodecanoyl, n-C12:0) + Diphosphate | cytosol | - | WP_018080181.1 | -
2-acyl-glycerophospho-glycerol acyltransferase (n-C14:0) | 2-Acyl-sn-glycero-3-phosphoglycerol (n-C14:0) + ATP + Tetradecanoate (n-C14:0) -> AMP + Phosphatidylglycerol (ditetradecanoyl, n-C14:0) + Diphosphate | cytosol | - | WP_018080181.1 | -
Acyl-(acyl carrier protein):phosphate acyltransferase (C12:0) | Dodecanoyl-ACP (n-C12:0ACP) + H+ + Phosphate -> Acyl carrier protein + Dodecanoly-phosphate (n-C12:0) | cytosol | - | WP_018080249.1 or (WP_018080029.1 and WP_018080249.1) | -
Acyl-phosphate:glycerol-3-phosphate acyltransferase (C12:0) | Dodecanoly-phosphate (n-C12:0) + Glycerol 3-phosphate -> 1-dodecanoyl-sn-glycerol 3-phosphate + H+ + Phosphate | cytosol | - | WP_018082192.1 | -
1-tetradecanoyl-sn-glycerol 3-phosphate O-acyltransferase (n-C12:0) | 1-dodecanoyl-sn-glycerol 3-phosphate + Dodecanoyl-ACP (n-C12:0ACP) -> Acyl carrier protein + 1,2-didodecanoyl-sn-glycerol 3-phosphate | cytosol | 2.3.1.51 | WP_018080091.1 or WP_018081696.1 | -
CDP-diacylglycerol synthetase (n-C12:0) | CTP + H+ + 1,2-didodecanoyl-sn-glycerol 3-phosphate -> CDP-1,2-didodecanoylglycerol + Diphosphate | cytosol | 2.7.7.41 | WP_018080223.1 | -
Phosphatidylglycerol synthase (n-C12:0) | CDP-1,2-didodecanoylglycerol + Glycerol 3-phosphate -> CMP + H+ + Phosphatidylglycerophosphate (didodecanoyl, n-C12:0) | cytosol | 2.7.8.5 | WP_018081218.1 | -
Acyl-(acyl carrier protein):phosphate acyltransferase (C14:0) | H+ + Myristoyl-ACP (n-C14:0ACP) + Phosphate -> Acyl carrier protein + Tetradecanoyl-phosphate (n-C14:0) | cytosol | - | WP_018080249.1 or (WP_018080029.1 and WP_018080249.1) | -
Acyl-phosphate:glycerol-3-phosphate acyltransferase (C14:0) | Glycerol 3-phosphate + Tetradecanoyl-phosphate (n-C14:0) -> 1-tetradecanoyl-sn-glycerol 3-phosphate + H+ + Phosphate | cytosol | - | WP_018082192.1 | -
1-tetradecanoyl-sn-glycerol 3-phosphate O-acyltransferase (n-C14:0) | 1-tetradecanoyl-sn-glycerol 3-phosphate + Myristoyl-ACP (n-C14:0ACP) -> Acyl carrier protein + 1,2-ditetradecanoyl-sn-glycerol 3-phosphate | cytosol | 2.3.1.51 | WP_018080091.1 or WP_018081696.1 | -
CDP-diacylglycerol synthetase (n-C14:0) | CTP + H+ + 1,2-ditetradecanoyl-sn-glycerol 3-phosphate -> CDP-1,2-ditetradecanoylglycerol + Diphosphate | cytosol | 2.7.7.41 | WP_018080223.1 | -
Phosphatidylglycerol synthase (n-C14:0) | CDP-1,2-ditetradecanoylglycerol + Glycerol 3-phosphate -> CMP + H+ + Phosphatidylglycerophosphate (ditetradecanoyl, n-C14:0) | cytosol | - | WP_018081218.1 | -
Acyl-(acyl carrier protein):phosphate acyltransferase (C14:1) | H+ + Phosphate + Cis-tetradec-7-enoyl-[acyl-carrier protein] (n-C14:1) -> Acyl carrier protein + Tetradecanoyl-phosphate (n-C14:1) | cytosol | - | WP_018080249.1 or (WP_018080029.1 and WP_018080249.1) | -
Acyl-phosphate:glycerol-3-phosphate acyltransferase (C14:1) | Glycerol 3-phosphate + Tetradecanoyl-phosphate (n-C14:1) -> 1-tetradec-7-enoyl-sn-glycerol 3-phosphate + H+ + Phosphate | cytosol | - | WP_018082192.1 | -
1-tetradec-7-enoyl-sn-glycerol 3-phosphate O-acyltransferase (n-C14:1) | 1-tetradec-7-enoyl-sn-glycerol 3-phosphate + Cis-tetradec-7-enoyl-[acyl-carrier protein] (n-C14:1) -> Acyl carrier protein + 1,2-ditetradec-7-enoyl-sn-glycerol 3-phosphate | cytosol | 2.3.1.51 | WP_018081696.1 | -
CDP-diacylglycerol synthetase (n-C14:1) | CTP + H+ + 1,2-ditetradec-7-enoyl-sn-glycerol 3-phosphate -> CDP-1,2-ditetradec-7-enoylglycerol + Diphosphate | cytosol | 2.7.7.41 | WP_018080223.1 | -
Phosphatidylglycerol synthase (n-C14:1) | CDP-1,2-ditetradec-7-enoylglycerol + Glycerol 3-phosphate -> CMP + H+ + Phosphatidylglycerophosphate (ditetradec-7-enoyl, n-C14:1) | cytosol | - | WP_018081218.1 | -
Acyl-(acyl carrier protein):phosphate acyltransferase (C16:0) | H+ + Palmitoyl-ACP (n-C16:0ACP) + Phosphate -> Acyl carrier protein + Hexadecanoyl-phosphate (n-C16:0) | cytosol | - | WP_018080249.1 or (WP_018080029.1 and WP_018080249.1) | -
Acyl-phosphate:glycerol-3-phosphate acyltransferase (C16:0) | Glycerol 3-phosphate + Hexadecanoyl-phosphate (n-C16:0) -> 1-hexadecanoyl-sn-glycerol 3-phosphate + H+ + Phosphate | cytosol | - | WP_018082192.1 | -
1-hexadecanoyl-sn-glycerol 3-phosphate O-acyltransferase (n-C16:0) | 1-hexadecanoyl-sn-glycerol 3-phosphate + Palmitoyl-ACP (n-C16:0ACP) -> Acyl carrier protein + 1,2-dihexadecanoyl-sn-glycerol 3-phosphate | cytosol | 2.3.1.51 | WP_018080091.1 or WP_018081696.1 | -
CDP-diacylglycerol synthetase (n-C16:0) | CTP + H+ + 1,2-dihexadecanoyl-sn-glycerol 3-phosphate -> CDP-1,2-dihexadecanoylglycerol + Diphosphate | cytosol | 2.7.7.41 | WP_018080223.1 | -
CDPPT160 | CDP-1,2-dihexadecanoylglycerol + Myo-Inositol -> CMP + H+ + Phosphatidyl 1D myo inositol | cytosol | - | - | -
Phosphatidylglycerol synthase (n-C16:0) | CDP-1,2-dihexadecanoylglycerol + Glycerol 3-phosphate -> CMP + H+ + Phosphatidylglycerophosphate (dihexadecanoyl, n-C16:0) | cytosol | 2.7.8.5 | WP_018081218.1 | -
Phosphatidylserine syntase (n-C16:0) | CDP-1,2-dihexadecanoylglycerol + L-Serine -> CMP + H+ + Phosphatidylserine (dihexadecanoyl, n-C16:0) | cytosol | 2.7.8.8 | - | -
Phosphatidylserine decarboxylase (n-C16:0) | H+ + Phosphatidylserine (dihexadecanoyl, n-C16:0) -> CO2 + Phosphatidylethanolamine (dihexadecanoyl, n-C16:0) | cytosol | 4.1.1.65 | - | -
Phosphatidate phosphatase (n-C16:0) | H2O + 1,2-dihexadecanoyl-sn-glycerol 3-phosphate -> 1,2-Diacyl-sn-glycerol (dihexadecanoyl, n-C16:0) + Phosphate | cytosol | 3.1.3.4 | WP_018084004.1 | -
Diacylglycerol kinase (n-C16:0) | 1,2-Diacyl-sn-glycerol (dihexadecanoyl, n-C16:0) + ATP -> ADP + H+ + 1,2-dihexadecanoyl-sn-glycerol 3-phosphate | cytosol | 2.7.1.107 | WP_018080737.1 | -
Acyl-(acyl carrier protein):phosphate acyltransferase (C16:1) | H+ + Cis-hexadec-9-enoyl-[acyl-carrier protein] (n-C16:1) + Phosphate -> Acyl carrier protein + Hexadecanoyl-phosphate (n-C16:1) | cytosol | - | WP_018080249.1 or (WP_018080029.1 and WP_018080249.1) | -
Acyl-phosphate:glycerol-3-phosphate acyltransferase (C16:1) | Glycerol 3-phosphate + Hexadecanoyl-phosphate (n-C16:1) -> 1-hexadec-9-enoyl-sn-glycerol 3-phosphate + H+ + Phosphate | cytosol | - | WP_018082192.1 | -
1-hexadec-7-enoyl-sn-glycerol 3-phosphate O-acyltransferase (n-C16:1) | 1-hexadec-9-enoyl-sn-glycerol 3-phosphate + Cis-hexadec-9-enoyl-[acyl-carrier protein] (n-C16:1) -> Acyl carrier protein + 1,2-dihexadec-9-enoyl-sn-glycerol 3-phosphate | cytosol | 2.3.1.51 | WP_018080091.1 or WP_018081696.1 | -
CDP-diacylglycerol synthetase (n-C16:1) | CTP + H+ + 1,2-dihexadec-9-enoyl-sn-glycerol 3-phosphate -> CDP-1,2-dihexadec-9-enoylglycerol + Diphosphate | cytosol | 2.7.7.41 | WP_018080223.1 | -
Phosphatidylglycerol synthase (n-C16:1) | CDP-1,2-dihexadec-9-enoylglycerol + Glycerol 3-phosphate -> CMP + H+ + Phosphatidylglycerophosphate (dihexadec-9-enoyl, n-C16:1) | cytosol | 2.7.8.5 | WP_018081218.1 | -
Acyl-(acyl carrier protein):phosphate acyltransferase (C18:0) | H+ + Octadecanoyl-ACP (n-C18:0ACP) + Phosphate -> Acyl carrier protein + Octadecanoyl-phosphate (n-C18:0) | cytosol | - | WP_018080249.1 or (WP_018080029.1 and WP_018080249.1) | -
Acyl-phosphate:glycerol-3-phosphate acyltransferase (C18:0) | Glycerol 3-phosphate + Octadecanoyl-phosphate (n-C18:0) -> 1-octadecanoyl-sn-glycerol 3-phosphate + H+ + Phosphate | cytosol | - | WP_018082192.1 | -
1-octadecanoyl-sn-glycerol 3-phosphate O-acyltransferase (n-C18:0) | 1-octadecanoyl-sn-glycerol 3-phosphate + Octadecanoyl-ACP (n-C18:0ACP) -> Acyl carrier protein + 1,2-dioctadecanoyl-sn-glycerol 3-phosphate | cytosol | 2.3.1.51 | WP_018080091.1 or WP_018081696.1 | -
CDP-diacylglycerol synthetase (n-C18:0) | CTP + H+ + 1,2-dioctadecanoyl-sn-glycerol 3-phosphate -> CDP-1,2-dioctadecanoylglycerol + Diphosphate | cytosol | 2.7.7.41 | WP_018080223.1 | -
Phosphatidylglycerol synthase (n-C18:0) | CDP-1,2-dioctadecanoylglycerol + Glycerol 3-phosphate -> CMP + H+ + Phosphatidylglycerophosphate (dioctadecanoyl, n-C18:0) | cytosol | 2.7.8.5 | WP_018081218.1 | -
Phosphatidylserine syntase (n-C18:0) | CDP-1,2-dioctadecanoylglycerol + L-Serine -> CMP + H+ + Phosphatidylserine (dioctadecanoyl, n-C18:0) | cytosol | 2.7.8.8 | - | -
Phosphatidylserine decarboxylase (n-C18:0) | H+ + Phosphatidylserine (dioctadecanoyl, n-C18:0) -> CO2 + Phosphatidylethanolamine (dioctadecanoyl, n-C18:0) | cytosol | 4.1.1.65 | - | -
Acyl-(acyl carrier protein):phosphate acyltransferase (C18:1) | H+ + Cis-octadec-11-enoyl-[acyl-carrier protein] (n-C18:1) + Phosphate -> Acyl carrier protein + Octadecanoyl-phosphate (n-C18:1) | cytosol | - | WP_018080249.1 or (WP_018080029.1 and WP_018080249.1) | -
Acyl-phosphate:glycerol-3-phosphate acyltransferase (C18:1) | Glycerol 3-phosphate + Octadecanoyl-phosphate (n-C18:1) -> 1-octadec-11-enoyl-sn-glycerol 3-phosphate + H+ + Phosphate | cytosol | - | WP_018082192.1 | -
1-octadec-7-enoyl-sn-glycerol 3-phosphate O-acyltransferase (n-C18:1) | 1-octadec-11-enoyl-sn-glycerol 3-phosphate + Cis-octadec-11-enoyl-[acyl-carrier protein] (n-C18:1) -> Acyl carrier protein + 1,2-dioctadec-11-enoyl-sn-glycerol 3-phosphate | cytosol | 2.3.1.51 | WP_018080091.1 or WP_018081696.1 | -
CDP-diacylglycerol synthetase (n-C18:1) | CTP + H+ + 1,2-dioctadec-11-enoyl-sn-glycerol 3-phosphate -> CDP-1,2-dioctadec-11-enoylglycerol + Diphosphate | cytosol | 2.7.7.41 | WP_018080223.1 | -
Phosphatidylglycerol synthase (n-C18:1) | CDP-1,2-dioctadec-11-enoylglycerol + Glycerol 3-phosphate -> CMP + H+ + Phosphatidylglycerophosphate (dioctadec-11-enoyl, n-C18:1) | cytosol | 2.7.8.5 | WP_018081218.1 | -
Acylphosphatase (C18:1) | H2O + Octadecanoyl-phosphate (n-C18:1) -> 2 H+ + Octadecenoate (n-C18:1) + Phosphate | cytosol | - | - | -
2-acyl-glycerophospho-ethanolamine acyltransferase (n-C18:1) | 2-Acyl-sn-glycero-3-phosphoethanolamine (n-C18:1) + ATP + Octadecenoate (n-C18:1) -> AMP + Phosphatidylethanolamine (dioctadec-11-enoyl, n-C18:1) + Diphosphate | cytosol | - | WP_018080181.1 | -
2-acyl-glycerophospho-glycerol acyltransferase (n-C18:1) | 2-Acyl-sn-glycero-3-phosphoglycerol (n-C18:1) + ATP + Octadecenoate (n-C18:1) -> AMP + Phosphatidylglycerol (dioctadec-11-enoyl, n-C18:1) + Diphosphate | cytosol | - | WP_018080181.1 | -
Diacylglycerol kinase (n-C12:0) | 1,2-Diacyl-sn-glycerol (didodecanoyl, n-C12:0) + ATP -> ADP + H+ + 1,2-didodecanoyl-sn-glycerol 3-phosphate | cytosol | - | WP_018080737.1 | -
Diacylglycerol kinase (n-C14:0) | 1,2-Diacyl-sn-glycerol (ditetradecanoyl, n-C14:0) + ATP -> ADP + H+ + 1,2-ditetradecanoyl-sn-glycerol 3-phosphate | cytosol | - | WP_018080737.1 | -
Diacylglycerol kinase (n-C14:1) | 1,2-Diacyl-sn-glycerol (ditetradec-7-enoyl, n-C14:1) + ATP -> ADP + H+ + 1,2-ditetradec-7-enoyl-sn-glycerol 3-phosphate | cytosol | - | WP_018080737.1 | -
Diacylglycerol kinase (n-C16:1) | 1,2-Diacyl-sn-glycerol (dihexadec-9-enoyl, n-C16:1) + ATP -> ADP + H+ + 1,2-dihexadec-9-enoyl-sn-glycerol 3-phosphate | cytosol | - | WP_018080737.1 | -
Diacylglycerol kinase (n-C18:1) | 1,2-Diacyl-sn-glycerol (dioctadec-11-enoyl, n-C18:1) + ATP -> ADP + H+ + 1,2-dioctadec-11-enoyl-sn-glycerol 3-phosphate | cytosol | - | WP_018080737.1 | -
Glycerophosphodiester phosphodiesterase (Glycerophosphoethanolamine) | Sn-Glycero-3-phosphoethanolamine + H2O -> Ethanolamine + Glycerol 3-phosphate + H+ | periplasm | 3.1.4.46 | WP_051081140.1 | -
Glycerophosphodiester phosphodiesterase (Glycerophosphoinositol) | Sn-Glycero-3-phospho-1-inositol + H2O -> Glycerol 3-phosphate + H+ + Myo-Inositol | periplasm | 3.1.4.44 | WP_051081140.1 | -
Lysophospholipase L2 (2-acylglycerophosphoethanolamine, n-C16:0) | 2-Acyl-sn-glycero-3-phosphoethanolamine (n-C16:0) + H2O -> Sn-Glycero-3-phosphoethanolamine + H+ + Hexadecanoate (n-C16:0) | cytosol | 3.1.1.5 | WP_018080499.1 | -
Glycerophosphodiester phosphodiesterase (Glycerophosphoethanolamine) | Sn-Glycero-3-phosphoethanolamine + H2O -> Ethanolamine + Glycerol 3-phosphate + H+ | cytosol | 3.1.4.46 | WP_018081140.1 | -
Glycerol-3-phosphate dehydrogenase (NAD) | Glycerol 3-phosphate + NAD+ <-> Dihydroxyacetone phosphate + H+ + NADH | cytosol | 1.1.1.94 | WP_018081399.1 | -
2-acyl-glycerophospho-ethanolamine acyltransferase (n-C16:0) | 2-Acyl-sn-glycero-3-phosphoethanolamine (n-C16:0) + ATP + Hexadecanoate (n-C16:0) -> AMP + Phosphatidylethanolamine (dihexadecanoyl, n-C16:0) + Diphosphate | cytosol | 2.3.1.40 | WP_018080181.1 | -
2-acyl-glycerophospho-glycerol acyltransferase (n-C16:0) | 2-Acyl-sn-glycero-3-phosphoglycerol (n-C16:0) + ATP + Hexadecanoate (n-C16:0) -> AMP + Phosphatidylglycerol (dihexadecanoyl, n-C16:0) + Diphosphate | cytosol | - | WP_018080181.1 | -
Lysophospholipase L2 (2-acylglycerophosphoethanolamine, n-C18:0) | 2-Acyl-sn-glycero-3-phosphoethanolamine (n-C18:0) + H2O -> Sn-Glycero-3-phosphoethanolamine + H+ + Octadecanoate (n-C18:0) | cytosol | 3.1.1.5 | WP_018080499.1 | -
2-acyl-glycerophospho-ethanolamine acyltransferase (n-C18:0) | 2-Acyl-sn-glycero-3-phosphoethanolamine (n-C18:0) + ATP + Octadecanoate (n-C18:0) -> AMP + Phosphatidylethanolamine (dioctadecanoyl, n-C18:0) + Diphosphate | cytosol | 2.3.1.40 | WP_018080181.1 | -
2-acyl-glycerophospho-glycerol acyltransferase (n-C18:0) | 2-Acyl-sn-glycero-3-phosphoglycerol (n-C18:0) + ATP + Octadecanoate (n-C18:0) -> AMP + Phosphatidylglycerol (dioctadecanoyl, n-C18:0) + Diphosphate | cytosol | - | WP_018080181.1 | -
Lysophospholipase L2 (2-acylglycerophosphoglycerol, n-C14:1) | 2-Acyl-sn-glycero-3-phosphoglycerol (n-C14:1) + H2O -> Glycerophosphoglycerol + H+ + Tetradecenoate (n-C14:1) | cytosol | - | - | -
Glycerophosphodiester phosphodiesterase (Glycerophosphoglycerol) | Glycerophosphoglycerol + H2O -> Glycerol + Glycerol 3-phosphate + H+ | cytosol | 3.1.4.46 | - | -
2-acyl-glycerophospho-ethanolamine acyltransferase (n-C14:1) | 2-Acyl-sn-glycero-3-phosphoethanolamine (n-C14:1) + ATP + Tetradecenoate (n-C14:1) -> AMP + Phosphatidylethanolamine (ditetradec-7-enoyl, n-C14:1) + Diphosphate | cytosol | - | WP_018080181.1 | -
2-acyl-glycerophospho-glycerol acyltransferase (n-C14:1) | 2-Acyl-sn-glycero-3-phosphoglycerol (n-C14:1) + ATP + Tetradecenoate (n-C14:1) -> AMP + Phosphatidylglycerol (ditetradec-7-enoyl, n-C14:1) + Diphosphate | cytosol | - | WP_018080181.1 | -
Lysophospholipase L2 (2-acylglycerophosphoglycerol, n-C16:1) | 2-Acyl-sn-glycero-3-phosphoglycerol (n-C16:1) + H2O -> Glycerophosphoglycerol + H+ + Hexadecenoate (n-C16:1) | cytosol | - | - | -
2-acyl-glycerophospho-ethanolamine acyltransferase (n-C16:1) | 2-Acyl-sn-glycero-3-phosphoethanolamine (n-C16:1) + ATP + Hexadecenoate (n-C16:1) -> AMP + Phosphatidylethanolamine (dihexadec-9enoyl, n-C16:1) + Diphosphate | cytosol | - | WP_018080181.1 | -
2-acyl-glycerophospho-glycerol acyltransferase (n-C16:1) | 2-Acyl-sn-glycero-3-phosphoglycerol (n-C16:1) + ATP + Hexadecenoate (n-C16:1) -> AMP + Phosphatidylglycerol (dihexadec-9-enoyl, n-C16:1) + Diphosphate | cytosol | - | WP_018080181.1 | -
Lysophospholipase L2 (2-acylglycerophosphoglycerol, n-C18:1) | 2-Acyl-sn-glycero-3-phosphoglycerol (n-C18:1) + H2O -> Glycerophosphoglycerol + H+ + Octadecenoate (n-C18:1) | cytosol | - | - | -
Phosphatidate phosphatase (periplasmic, n-C12:0) | H2O + 1,2-didodecanoyl-sn-glycerol 3-phosphate -> 1,2-Diacyl-sn-glycerol (didodecanoyl, n-C12:0) + Phosphate | periplasm | - | - | -
Phosphatidate phosphatase (periplasmic, n-C14:0) | H2O + 1,2-ditetradecanoyl-sn-glycerol 3-phosphate -> 1,2-Diacyl-sn-glycerol (ditetradecanoyl, n-C14:0) + Phosphate | periplasm | - | - | -
Phosphatidate phosphatase (periplasmic, n-C14:1) | H2O + 1,2-ditetradec-7-enoyl-sn-glycerol 3-phosphate -> 1,2-Diacyl-sn-glycerol (ditetradec-7-enoyl, n-C14:1) + Phosphate | periplasm | - | - | -
Phosphatidate phosphatase (periplasmic, n-C16:1) | H2O + 1,2-dihexadec-9-enoyl-sn-glycerol 3-phosphate -> 1,2-Diacyl-sn-glycerol (dihexadec-9-enoyl, n-C16:1) + Phosphate | periplasm | - | - | -
Phosphatidate phosphatase (periplasmic, n-C18:1) | H2O + 1,2-dioctadec-11-enoyl-sn-glycerol 3-phosphate -> 1,2-Diacyl-sn-glycerol (dioctadec-11-enoyl, n-C18:1) + Phosphate | periplasm | - | - | -
Phosphatidylglycerol phosphate phosphatase (periplasm, n-C14:0) | H2O + Phosphatidylglycerophosphate (didodecanoyl, n-C12:0) -> Phosphatidylglycerol (didodecanoyl, n-C12:0) + Phosphate | periplasm | 3.1.3.27 | - | -
Phospholipase A1 (phosphatidylglycerol, n-C12:0) (periplasm) | H2O + Phosphatidylglycerol (didodecanoyl, n-C12:0) -> 2-Acyl-sn-glycero-3-phosphoglycerol (n-C12:0) + Dodecanoate (n-C12:0) + H+ | periplasm | - | - | -
Phospholipase A2 (phosphatidylglycerol, n-C12:0) (periplasm) | H2O + Phosphatidylglycerol (didodecanoyl, n-C12:0) -> 1-Acyl-sn-glycero-3-phosphoglycerol (n-C12:0) + Dodecanoate (n-C12:0) + H+ | periplasm | - | - | -
Lysophospholipase L1 (2-acylglycerophosphoglycerol, n-C12:0) (periplasm) | 1-Acyl-sn-glycero-3-phosphoglycerol (n-C12:0) + H2O -> Dodecanoate (n-C12:0) + Glycerophosphoglycerol + H+ | periplasm | - | - | -
Glycerophosphodiester phosphodiesterase (Glycerophosphoglycerol) | Glycerophosphoglycerol + H2O -> Glycerol + Glycerol 3-phosphate + H+ | periplasm | 3.1.4.46 | WP_051081140.1 | -
Phosphatidylglycerol phosphate phosphatase (periplasm, n-C14:0) | H2O + Phosphatidylglycerophosphate (ditetradecanoyl, n-C14:0) -> Phosphatidylglycerol (ditetradecanoyl, n-C14:0) + Phosphate | periplasm | - | - | -
Phospholipase A1 (phosphatidylglycerol, n-C14:0) (periplasm) | H2O + Phosphatidylglycerol (ditetradecanoyl, n-C14:0) -> 2-Acyl-sn-glycero-3-phosphoglycerol (n-C14:0) + H+ + Tetradecanoate (n-C14:0) | periplasm | - | - | -
Phospholipase A2 (phosphatidylglycerol, n-C14:0) (periplasm) | H2O + Phosphatidylglycerol (ditetradecanoyl, n-C14:0) -> 1-Acyl-sn-glycero-3-phosphoglycerol (n-C14:0) + H+ + Tetradecanoate (n-C14:0) | periplasm | - | - | -
Lysophospholipase L1 (2-acylglycerophosphoglycerol, n-C14:0) (periplasm) | 1-Acyl-sn-glycero-3-phosphoglycerol (n-C14:0) + H2O -> Glycerophosphoglycerol + H+ + Tetradecanoate (n-C14:0) | periplasm | - | - | -
Phosphatidylglycerol phosphate phosphatase (periplasm, n-C14:1) | H2O + Phosphatidylglycerophosphate (ditetradec-7-enoyl, n-C14:1) -> Phosphatidylglycerol (ditetradec-7-enoyl, n-C14:1) + Phosphate | periplasm | - | - | -
Phospholipase A1 (phosphatidylglycerol, n-C14:1) (periplasm) | H2O + Phosphatidylglycerol (ditetradec-7-enoyl, n-C14:1) -> 2-Acyl-sn-glycero-3-phosphoglycerol (n-C14:1) + H+ + Tetradecenoate (n-C14:1) | periplasm | - | - | -
Phosphatidylglycerol phosphate phosphatase (periplasm, n-C16:0) | H2O + Phosphatidylglycerophosphate (dihexadecanoyl, n-C16:0) -> Phosphatidylglycerol (dihexadecanoyl, n-C16:0) + Phosphate | periplasm | 3.1.3.27 | - | -
Phospholipase A1 (phosphatidylglycerol, n-C16:0) (periplasm) | H2O + Phosphatidylglycerol (dihexadecanoyl, n-C16:0) -> 2-Acyl-sn-glycero-3-phosphoglycerol (n-C16:0) + H+ + Hexadecanoate (n-C16:0) | periplasm | - | - | -
Phospholipase A2 (phosphatidylglycerol, n-C16:0) (periplasm) | H2O + Phosphatidylglycerol (dihexadecanoyl, n-C16:0) -> 1-Acyl-sn-glycero-3-phosphoglycerol (n-C16:0) + H+ + Hexadecanoate (n-C16:0) | periplasm | - | - | -
Lysophospholipase L1 (2-acylglycerophosphoglycerol, n-C16:0) (periplasm) | 1-Acyl-sn-glycero-3-phosphoglycerol (n-C16:0) + H2O -> Glycerophosphoglycerol + H+ + Hexadecanoate (n-C16:0) | periplasm | - | - | -
Phosphatidylglycerol phosphate phosphatase (periplasm, n-C16:1) | H2O + Phosphatidylglycerophosphate (dihexadec-9-enoyl, n-C16:1) -> Phosphatidylglycerol (dihexadec-9-enoyl, n-C16:1) + Phosphate | periplasm | 3.1.3.27 | - | -
Phospholipase A1 (phosphatidylglycerol, n-C16:1) (periplasm) | H2O + Phosphatidylglycerol (dihexadec-9-enoyl, n-C16:1) -> 2-Acyl-sn-glycero-3-phosphoglycerol (n-C16:1) + H+ + Hexadecenoate (n-C16:1) | periplasm | - | - | -
Phosphatidylglycerol phosphate phosphatase (periplasm, n-C18:0) | H2O + Phosphatidylglycerophosphate (dioctadecanoyl, n-C18:0) -> Phosphatidylglycerol (dioctadecanoyl, n-C18:0) + Phosphate | periplasm | 3.1.3.27 | - | -
Phospholipase A1 (phosphatidylglycerol, n-C18:0) (periplasm) | H2O + Phosphatidylglycerol (dioctadecanoyl, n-C18:0) -> 2-Acyl-sn-glycero-3-phosphoglycerol (n-C18:0) + H+ + Octadecanoate (n-C18:0) | periplasm | - | - | -
Phospholipase A2 (phosphatidylglycerol, n-C18:0) (periplasm) | H2O + Phosphatidylglycerol (dioctadecanoyl, n-C18:0) -> 1-Acyl-sn-glycero-3-phosphoglycerol (n-C18:0) + H+ + Octadecanoate (n-C18:0) | periplasm | - | - | -
Lysophospholipase L1 (2-acylglycerophosphoglycerol, n-C18:0) (periplasm) | 1-Acyl-sn-glycero-3-phosphoglycerol (n-C18:0) + H2O -> Glycerophosphoglycerol + H+ + Octadecanoate (n-C18:0) | periplasm | - | - | -
Phosphatidylglycerol phosphate phosphatase (periplasm, n-C18:1) | H2O + Phosphatidylglycerophosphate (dioctadec-11-enoyl, n-C18:1) -> Phosphatidylglycerol (dioctadec-11-enoyl, n-C18:1) + Phosphate | periplasm | 3.1.3.27 | - | -
Phospholipase A1 (phosphatidylglycerol, n-C18:1) (periplasm) | H2O + Phosphatidylglycerol (dioctadec-11-enoyl, n-C18:1) -> 2-Acyl-sn-glycero-3-phosphoglycerol (n-C18:1) + H+ + Octadecenoate (n-C18:1) | periplasm | - | - | -
Phospholipase A1 (phosphatidylethanolamine, n-C12:0) (periplasm) | H2O + Phosphatidylethanolamine (didodecanoyl, n-C12:0) -> 2-Acyl-sn-glycero-3-phosphoethanolamine (n-C12:0) + Dodecanoate (n-C12:0) + H+ | periplasm | - | - | -
Phospholipase A1 (phosphatidylethanolamine, n-C14:0) (periplasm) | H2O + Phosphatidylethanolamine (ditetradecanoyl, n-C14:0) -> 2-Acyl-sn-glycero-3-phosphoethanolamine (n-C14:0) + H+ + Tetradecanoate (n-C14:0) | periplasm | - | - | -
Phospholipase A1 (phosphatidylethanolamine, n-C14:1) (periplasm) | H2O + Phosphatidylethanolamine (ditetradec-7-enoyl, n-C14:1) -> 2-Acyl-sn-glycero-3-phosphoethanolamine (n-C14:1) + H+ + Tetradecenoate (n-C14:1) | periplasm | - | - | -
Phospholipase A1 (phosphatidylethanolamine, n-C16:0) (periplasm) | H2O + Phosphatidylethanolamine (dihexadecanoyl, n-C16:0) -> 2-Acyl-sn-glycero-3-phosphoethanolamine (n-C16:0) + H+ + Hexadecanoate (n-C16:0) | periplasm | 3.1.1.32 | - | -
Phospholipase A1 (phosphatidylethanolamine, n-C16:1) (periplasm) | H2O + Phosphatidylethanolamine (dihexadec-9enoyl, n-C16:1) -> 2-Acyl-sn-glycero-3-phosphoethanolamine (n-C16:1) + H+ + Hexadecenoate (n-C16:1) | periplasm | - | - | -
Phospholipase A1 (phosphatidylethanolamine, n-C18:0) (periplasm) | H2O + Phosphatidylethanolamine (dioctadecanoyl, n-C18:0) -> 2-Acyl-sn-glycero-3-phosphoethanolamine (n-C18:0) + H+ + Octadecanoate (n-C18:0) | periplasm | 3.1.1.32 | - | -
Phospholipase A1 (phosphatidylethanolamine, n-C18:1) (periplasm) | H2O + Phosphatidylethanolamine (dioctadec-11-enoyl, n-C18:1) -> 2-Acyl-sn-glycero-3-phosphoethanolamine (n-C18:1) + H+ + Octadecenoate (n-C18:1) | periplasm | - | - | -

Genes: WP_018080181.1, WP_018080249.1, WP_018080029.1, WP_018080091.1, WP_018081696.1, WP_018082192.1, WP_018080737.1, WP_018080223.1, WP_018081399.1, WP_018081140.1, WP_051081140.1, WP_018080499.1, WP_018084004.1, WP_018081218.1